One subsystem of Path2Models BMID000000141464, a genome-scale metabolic model of Arabidopsis lyrata subsp. lyrata: 31 reactions and 50 genes.
The model assigns no subsystems; reactions are grouped by the KEGG pathway of their KEGG reaction, so a group may be only a fragment of its pathway. Arrows are two-way because the pipeline did not curate directions.

1. (S)-3-Hydroxybutanoyl-CoA hydro-lyase, EC 4.2.1.-, 4.2.1.116, 4.2.1.17, 4.2.1.55
   H2O + crotonoyl-CoA(4-) <=> (S)-3-hydroxybutanoyl-CoA(4-)  (intracellular)
   Genes: LOC9320679 [ARALYDRAFT_478006] or LOC9305530 [ARALYDRAFT_491857]

2. (S)-3-Hydroxybutanoyl-CoA:NAD+ oxidoreductase, EC 1.1.1.157, 1.1.1.211, 1.1.1.35
   H(+) + NADH(2-) + acetoacetyl-CoA(4-) <=> (S)-3-hydroxybutanoyl-CoA(4-) + NAD(+)  (intracellular)
   Genes: LOC9320679 [ARALYDRAFT_478006] or LOC9305530 [ARALYDRAFT_491857] or LOC9321144 [ARALYDRAFT_897803]

3. (S)-hydroxyhexanoyl-CoA:NAD+ oxidoreductase, EC 1.1.1.211, 1.1.1.35
   H(+) + NADH(2-) + 3-oxohexanoyl-CoA <=> (S)-3-hydroxyhexanoyl-CoA + NAD(+)  (intracellular)
   Genes: LOC9320679 [ARALYDRAFT_478006] or LOC9305530 [ARALYDRAFT_491857]

4. (S)-Hydroxyhexanoyl-CoA hydro-lyase, EC 4.2.1.-, 4.2.1.17, 4.2.1.74
   H2O + trans-hex-2-enoyl-CoA <=> (S)-3-hydroxyhexanoyl-CoA  (intracellular)
   Genes: LOC9320679 [ARALYDRAFT_478006] or LOC9305530 [ARALYDRAFT_491857]

5. (S)-hydroxyoctanoyl-CoA:NAD+ oxidoreductase, EC 1.1.1.211, 1.1.1.35
   H(+) + NADH(2-) + 3-oxooctanoyl-CoA <=> (S)-3-hydroxyoctanoyl-CoA + NAD(+)  (intracellular)
   Genes: LOC9320679 [ARALYDRAFT_478006] or LOC9305530 [ARALYDRAFT_491857]

6. (S)-Hydroxyoctanoyl-CoA hydro-lyase, EC 4.2.1.17, 4.2.1.74
   H2O + trans-oct-2-enoyl-CoA <=> (S)-3-hydroxyoctanoyl-CoA  (intracellular)
   Genes: LOC9320679 [ARALYDRAFT_478006] or LOC9305530 [ARALYDRAFT_491857]

7. (S)-hydroxydecanoyl-CoA:NAD+ oxidoreductase, EC 1.1.1.211, 1.1.1.35
   H(+) + NADH(2-) + 3-oxodecanoyl-CoA <=> (S)-3-hydroxydecanoyl-CoA + NAD(+)  (intracellular)
   Genes: LOC9320679 [ARALYDRAFT_478006] or LOC9305530 [ARALYDRAFT_491857]

8. (S)-Hydroxydecanoyl-CoA hydro-lyase, EC 4.2.1.17, 4.2.1.74
   H2O + trans-dec-2-enoyl-CoA <=> (S)-3-hydroxydecanoyl-CoA  (intracellular)
   Genes: LOC9320679 [ARALYDRAFT_478006] or LOC9305530 [ARALYDRAFT_491857]

9. (S)-3-hydroxydodecanoyl-CoA:NAD+ oxidoreductase, EC 1.1.1.211, 1.1.1.35
   H(+) + NADH(2-) + 3-oxolauroyl-CoA <=> (S)-3-hydroxylauroyl-CoA + NAD(+)  (intracellular)
   Genes: LOC9320679 [ARALYDRAFT_478006] or LOC9305530 [ARALYDRAFT_491857]

10. (S)-3-Hydroxydodecanoyl-CoA hydro-lyase, EC 4.2.1.17, 4.2.1.74
   H2O + trans-dodec-2-enoyl-CoA(4-) <=> (S)-3-hydroxylauroyl-CoA  (intracellular)
   Genes: LOC9320679 [ARALYDRAFT_478006] or LOC9305530 [ARALYDRAFT_491857]

11. primary_alcohol:NAD+ oxidoreductase, EC 1.1.1.1, 1.1.1.71
   H(+) + NADH(2-) + aldehyde <=> NAD(+) + a primary alcohol  (intracellular)
   Genes: LOC9323929 [ARALYDRAFT_314969] or LOC9329291 [ARALYDRAFT_472482] or LOC9326576 [ARALYDRAFT_472484] or LOC9329802 [ARALYDRAFT_473464] or LOC9310288 [ARALYDRAFT_489336] or LOC9299700 [ARALYDRAFT_494606] or LOC9301619 [ARALYDRAFT_494804] or LOC9323734 [ARALYDRAFT_895598]

12. (S)-3-Hydroxytetradecanoyl-CoA:NAD+ oxidoreductase, EC 1.1.1.211, 1.1.1.35
   H(+) + NADH(2-) + 3-oxotetradecanoyl-CoA <=> (S)-3-hydroxytetradecanoyl-CoA + NAD(+)  (intracellular)
   Genes: LOC9320679 [ARALYDRAFT_478006] or LOC9305530 [ARALYDRAFT_491857]

13. (S)-3-Hydroxytetradecanoyl-CoA hydro-lyase, EC 4.2.1.17, 4.2.1.74
   H2O + trans-tetradec-2-enoyl-CoA <=> (S)-3-hydroxytetradecanoyl-CoA  (intracellular)
   Genes: LOC9320679 [ARALYDRAFT_478006] or LOC9305530 [ARALYDRAFT_491857]

14. Aldehyde:NAD+ oxidoreductase, EC 1.2.1.3, 1.2.1.5
   H2O + aldehyde + NAD(+) <=> 2 H(+) + NADH(2-) + fatty acid anion  (intracellular)
   Genes: LOC9326659 [ARALYDRAFT_472641] or LOC9327851 [ARALYDRAFT_474541] or LOC9323192 [ARALYDRAFT_475854] or LOC9313658 [ARALYDRAFT_485161] or LOC9303098 [ARALYDRAFT_491006] or LOC9305234 [ARALYDRAFT_912970]

15. (S)-3-Hydroxyhexadecanoyl-CoA:NAD+ oxidoreductase, EC 1.1.1.211, 1.1.1.35
   H(+) + NADH(2-) + 3-oxopalmitoyl-CoA(4-) <=> NAD(+) + (S)-3-hydroxypalmitoyl-CoA  (intracellular)
   Genes: LOC9320679 [ARALYDRAFT_478006] or LOC9305530 [ARALYDRAFT_491857]

16. (S)-3-Hydroxyhexadecanoyl-CoA hydro-lyase, EC 4.2.1.17, 4.2.1.74
   H2O + (E)-hexadec-2-enoyl-CoA <=> (S)-3-hydroxypalmitoyl-CoA  (intracellular)
   Genes: LOC9320679 [ARALYDRAFT_478006] or LOC9305530 [ARALYDRAFT_491857]

17. Butanoyl-CoA:oxygen 2-oxidoreductase, EC 1.3.3.6, 1.3.8.1, 1.3.8.7, 1.3.99.-, 1.3.99.2, 1.3.99.3
   H(+) + crotonoyl-CoA(4-) + FADH2 <=> H(+) + butanoyl-CoA + FAD  (intracellular)
   Genes: LOC9320677 [ARALYDRAFT_477999] or LOC9328396 [ARALYDRAFT_470649] or LOC9312174 [ARALYDRAFT_485539] or LOC9304175 [ARALYDRAFT_493199] or LOC9325662 [ARALYDRAFT_887833] or LOC9317475 [ARALYDRAFT_902679] or LOC9302722 [ARALYDRAFT_919837]

18. butanoyl-CoA:acetyl-CoA C-butanoyltransferase, EC 2.3.1.155, 2.3.1.16, 2.3.1.9
   CoA + 3-oxohexanoyl-CoA <=> acetyl-CoA(4-) + butanoyl-CoA  (intracellular)
   Genes: LOC9299401 [ARALYDRAFT_494196] or LOC9299957 [ARALYDRAFT_494876] or LOC9300002 [ARALYDRAFT_331293] or LOC9328300 [ARALYDRAFT_470458] or LOC9317332 [ARALYDRAFT_482251]

19. Hexanoyl-CoA:acetyl-CoA C-acyltransferase, EC 2.3.1.155, 2.3.1.16, 2.3.1.9
   CoA + 3-oxooctanoyl-CoA <=> acetyl-CoA(4-) + hexanoyl-CoA  (intracellular)
   Genes: LOC9300002 [ARALYDRAFT_331293] or LOC9328300 [ARALYDRAFT_470458] or LOC9317332 [ARALYDRAFT_482251]

20. Octanoyl-CoA:acetyl-CoA C-acyltransferase, EC 2.3.1.155, 2.3.1.16, 2.3.1.9
   CoA + 3-oxodecanoyl-CoA <=> acetyl-CoA(4-) + octanoyl-CoA(4-)  (intracellular)
   Genes: LOC9300002 [ARALYDRAFT_331293] or LOC9328300 [ARALYDRAFT_470458] or LOC9317332 [ARALYDRAFT_482251]

21. Decanoyl-CoA:acetyl-CoA C-acyltransferase, EC 2.3.1.155, 2.3.1.16, 2.3.1.9
   CoA + 3-oxolauroyl-CoA <=> acetyl-CoA(4-) + decanoyl-CoA  (intracellular)
   Genes: LOC9300002 [ARALYDRAFT_331293] or LOC9328300 [ARALYDRAFT_470458] or LOC9317332 [ARALYDRAFT_482251]

22. Lauroyl-CoA:acetyl-CoA C-acyltransferase, EC 2.3.1.155, 2.3.1.16, 2.3.1.9
   CoA + 3-oxotetradecanoyl-CoA <=> acetyl-CoA(4-) + lauroyl-CoA(4-)  (intracellular)
   Genes: LOC9300002 [ARALYDRAFT_331293] or LOC9328300 [ARALYDRAFT_470458] or LOC9317332 [ARALYDRAFT_482251]

23. myristoyl-CoA:acetylCoA C-myristoyltransferase, EC 2.3.1.155, 2.3.1.16, 2.3.1.9
   CoA + 3-oxopalmitoyl-CoA(4-) <=> acetyl-CoA(4-) + myristoyl-CoA(4-)  (intracellular)
   Genes: LOC9300002 [ARALYDRAFT_331293] or LOC9328300 [ARALYDRAFT_470458] or LOC9317332 [ARALYDRAFT_482251]

24. Acetyl-CoA:acetyl-CoA C-acetyltransferase, EC 2.3.1.16, 2.3.1.9
   CoA + acetoacetyl-CoA(4-) <=> 2 acetyl-CoA(4-)  (intracellular)
   Genes: LOC9299401 [ARALYDRAFT_494196] or LOC9299957 [ARALYDRAFT_494876]

25. Tetradecanoyl-CoA:(acceptor) 2,3-oxidoreductase, EC 1.3.3.6, 1.3.8.7, 1.3.8.8, 1.3.8.9, 1.3.99.-, 1.3.99.13, 1.3.99.3
   H(+) + myristoyl-CoA(4-) + FAD <=> H(+) + FADH2 + trans-tetradec-2-enoyl-CoA  (intracellular)
   Genes: LOC9320677 [ARALYDRAFT_477999] or LOC9328396 [ARALYDRAFT_470649] or LOC9312174 [ARALYDRAFT_485539] or LOC9304175 [ARALYDRAFT_493199] or LOC9325662 [ARALYDRAFT_887833] or LOC9317475 [ARALYDRAFT_902679] or LOC9302722 [ARALYDRAFT_919837] or LOC9311816 [ARALYDRAFT_484959]

26. Lauroyl-CoA:(acceptor) 2,3-oxidoreductase, EC 1.3.3.6, 1.3.8.7, 1.3.8.8, 1.3.99.-, 1.3.99.13, 1.3.99.3
   H(+) + lauroyl-CoA(4-) + FAD <=> H(+) + FADH2 + trans-dodec-2-enoyl-CoA(4-)  (intracellular)
   Genes: LOC9320677 [ARALYDRAFT_477999] or LOC9328396 [ARALYDRAFT_470649] or LOC9312174 [ARALYDRAFT_485539] or LOC9304175 [ARALYDRAFT_493199] or LOC9325662 [ARALYDRAFT_887833] or LOC9317475 [ARALYDRAFT_902679] or LOC9302722 [ARALYDRAFT_919837] or LOC9311816 [ARALYDRAFT_484959]

27. Decanoyl-CoA:(acceptor) 2,3-oxidoreductase, EC 1.3.3.6, 1.3.8.7, 1.3.8.8, 1.3.99.-, 1.3.99.13, 1.3.99.3
   H(+) + FADH2 + trans-dec-2-enoyl-CoA <=> H(+) + decanoyl-CoA + FAD  (intracellular)
   Genes: LOC9320677 [ARALYDRAFT_477999] or LOC9328396 [ARALYDRAFT_470649] or LOC9312174 [ARALYDRAFT_485539] or LOC9304175 [ARALYDRAFT_493199] or LOC9325662 [ARALYDRAFT_887833] or LOC9317475 [ARALYDRAFT_902679] or LOC9302722 [ARALYDRAFT_919837] or LOC9311816 [ARALYDRAFT_484959]

28. Octanoyl-CoA:oxygen 2-oxidoreductase, EC 1.3.3.6, 1.3.8.7, 1.3.8.8, 1.3.99.-, 1.3.99.13, 1.3.99.3
   H(+) + octanoyl-CoA(4-) + FAD <=> H(+) + FADH2 + trans-oct-2-enoyl-CoA  (intracellular)
   Genes: LOC9320677 [ARALYDRAFT_477999] or LOC9328396 [ARALYDRAFT_470649] or LOC9312174 [ARALYDRAFT_485539] or LOC9304175 [ARALYDRAFT_493199] or LOC9325662 [ARALYDRAFT_887833] or LOC9317475 [ARALYDRAFT_902679] or LOC9302722 [ARALYDRAFT_919837] or LOC9311816 [ARALYDRAFT_484959]

29. Hexanoyl-CoA:(acceptor) 2,3-oxidoreductase, EC 1.3.3.6, 1.3.8.1, 1.3.8.7, 1.3.8.8, 1.3.99.-, 1.3.99.13, 1.3.99.2, 1.3.99.3
   H(+) + FADH2 + trans-hex-2-enoyl-CoA <=> H(+) + hexanoyl-CoA + FAD  (intracellular)
   Genes: LOC9320677 [ARALYDRAFT_477999] or LOC9328396 [ARALYDRAFT_470649] or LOC9312174 [ARALYDRAFT_485539] or LOC9304175 [ARALYDRAFT_493199] or LOC9325662 [ARALYDRAFT_887833] or LOC9317475 [ARALYDRAFT_902679] or LOC9302722 [ARALYDRAFT_919837] or LOC9311816 [ARALYDRAFT_484959]

30. Palmitoyl-CoA:oxygen 2-oxidoreductase, EC 1.3.3.6, 1.3.8.7, 1.3.8.8, 1.3.8.9, 1.3.99.-, 1.3.99.13, 1.3.99.3
   H(+) + palmitoyl-CoA + FAD <=> H(+) + FADH2 + (E)-hexadec-2-enoyl-CoA  (intracellular)
   Genes: LOC9320677 [ARALYDRAFT_477999] or LOC9328396 [ARALYDRAFT_470649] or LOC9312174 [ARALYDRAFT_485539] or LOC9304175 [ARALYDRAFT_493199] or LOC9325662 [ARALYDRAFT_887833] or LOC9317475 [ARALYDRAFT_902679] or LOC9302722 [ARALYDRAFT_919837] or LOC9311816 [ARALYDRAFT_484959]

31. Palmitate:CoA ligase (AMP-forming), EC 6.2.1.12, 6.2.1.3
   diphosphate(3-) + AMP + palmitoyl-CoA <=> palmitate + CoA + ATP  (intracellular)
   Genes: LOC9316357 [ARALYDRAFT_322371] or LOC9310731 [ARALYDRAFT_352166] or LOC9330243 [ARALYDRAFT_474081] or LOC9323953 [ARALYDRAFT_474909] or LOC9325212 [ARALYDRAFT_476923] or LOC9320614 [ARALYDRAFT_477894] or LOC9308335 [ARALYDRAFT_489570] or LOC9305833 [ARALYDRAFT_492484] or LOC9319703 [ARALYDRAFT_673706] or LOC9321664 [ARALYDRAFT_898924] or LOC9316356 [ARALYDRAFT_904199] or LOC9304388 [ARALYDRAFT_915491] or LOC9299425 [ARALYDRAFT_356260] or LOC9312618 [ARALYDRAFT_486507] or LOC9304133 [ARALYDRAFT_493129] or LOC9304135 [ARALYDRAFT_493130] or LOC9304136 [ARALYDRAFT_493131] or LOC9301200 [ARALYDRAFT_494249] or LOC9301199 [ARALYDRAFT_683240] or LOC9301218 [ARALYDRAFT_683273]

Subsystem: Fatty acid degradation